Methane metabolism - Glutamicibacter sp. ZJUTW
KEGG pathway glu00680
Organism: Glutamicibacter sp. ZJUTW (Prokaryotes > Bacteria > Actinomycetota > Glutamicibacter)
Genes are placed on KEGG's reference pathway by orthology. The organism may not use every step.
Class: Metabolism > Energy metabolism

Methane is metabolized principally by methanotrophs and methanogens in the global carbon cycle. Methanotrophs consume methane as the only source of carbon, while methanogens produce methane as a metabolic byproduct. Methylotrophs, which are microorganisms that can obtain energy for growth by oxidizing one-carbon compounds, such as methanol and methane, are situated between methanotrophs and methanogens. Methanogens can obtain energy for growth by converting a limited number of substrates to methane under anaerobic conditions. Three types of methanogenic pathways are known: CO2 to methane, methanol to methane, and acetate to methane. Methanogens use 2-mercaptoethanesulfonate (CoM; coenzyme M) as the terminal methyl carrier in methanogenesis and have four enzymes for CoM biosynthesis. Coenzyme B-Coenzyme M heterodisulfide reductase (Hdr), requiring for the final reaction steps of methanogenic pathway, is divided into two types: cytoplasmic HdrABC in most methanogens and membrane-bound HdrED in Methanosarcina species. In methanotrophs and methyltrophs methane is oxidized to form formaldehyde, which is at the diverging point for further oxidation to CO2 for energy source and assimilation for biosynthesis. There are three pathways that convert formaldehyde to C2 or C3 compounds: serine pathway, ribulose monophosphate pathway, and xylulose monophosphate pathway. The first two pathways are found in prokaryotes and the third is found in yeast. As a special case of methylotrophs, various amines can be used as carbon sources in trimethylamine metabolism.

## Formaldehyde assimilation, ribulose monophosphate pathway (module M00345, complete in this genome)
1. D-Ribulose 5-phosphate + Formaldehyde <=> D-arabino-Hex-3-ulose 6-phosphate (R05338, EC 4.1.2.43). Catalysed by 3-hexulose-6-phosphate synthase: hxlA (F0M17_03415).
2. D-arabino-Hex-3-ulose 6-phosphate <=> D-Fructose 6-phosphate (R05339, EC 5.3.1.27). Catalysed by 6-phospho-3-hexuloisomerase: hxlB (F0M17_03410).
3. D-Fructose 6-phosphate => D-Fructose 1,6-bisphosphate. ATP + D-Fructose 6-phosphate <=> ADP + D-Fructose 1,6-bisphosphate (R00756, EC 2.7.1.11). Catalysed by ATP-dependent phosphofructokinase / diphosphate-dependent phosphofructokinase: F0M17_11685.
4. D-Fructose 1,6-bisphosphate <=> D-Glyceraldehyde 3-phosphate. D-Fructose 1,6-bisphosphate <=> Glycerone phosphate + D-Glyceraldehyde 3-phosphate (R01068, EC 4.1.2.13). Catalysed by fructose-bisphosphate aldolase, class II: fbaA (F0M17_01075).

## Serine biosynthesis, glycerate-3P => serine (module M00020, complete in this genome)
1. 3-Phospho-D-glycerate => 3-Phosphonooxypyruvate. 3-Phospho-D-glycerate + NAD+ <=> 3-Phosphonooxypyruvate + NADH + H+ (R01513, EC 1.1.1.95). Catalysed by D-3-phosphoglycerate dehydrogenase / 2-oxoglutarate reductase: F0M17_07135.
2. 3-Phosphonooxypyruvate => O-Phospho-L-serine. O-Phospho-L-serine + 2-Oxoglutarate <=> 3-Phosphonooxypyruvate + L-Glutamate (R04173, EC 2.6.1.52). Catalysed by phosphoserine aminotransferase: F0M17_02935.
3. O-Phospho-L-serine => L-Serine. O-Phospho-L-serine + H2O <=> L-Serine + Orthophosphate (R00582, EC 3.1.3.3). Catalysed by phosphoserine phosphatase: serB (F0M17_08000).

## Further reactions
  Glycine => L-Serine. 5,10-Methylenetetrahydrofolate + Glycine + H2O <=> Tetrahydrofolate + L-Serine (R00945, EC 2.1.2.1). Catalysed by glycine hydroxymethyltransferase: F0M17_12850, F0M17_13365.
  L-Serine => Hydroxypyruvate. L-Serine + Glyoxylate <=> Hydroxypyruvate + Glycine (R00588, EC 2.6.1.45). Catalysed by alanine-glyoxylate transaminase / serine-glyoxylate transaminase / serine-pyruvate transaminase: F0M17_05120.
  2-Phospho-D-glycerate <=> Phosphoenolpyruvate. 2-Phospho-D-glycerate <=> Phosphoenolpyruvate + H2O (R00658, EC 4.2.1.11). Catalysed by enolase 1/2/3: F0M17_03805.
  Acetate <=> Acetyl-CoA. ATP + Acetate + CoA <=> AMP + Diphosphate + Acetyl-CoA (R00235, EC 6.2.1.1). Catalysed by acetyl-CoA synthetase: acs (F0M17_01265), F0M17_07555, F0M17_07560, acs (F0M17_12300).
  D-Fructose 1,6-bisphosphate => D-Fructose 6-phosphate. D-Fructose 1,6-bisphosphate + H2O <=> D-Fructose 6-phosphate + Orthophosphate (R00762, EC 3.1.3.11). Catalysed by fructose-1,6-bisphosphatase II: glpX (F0M17_03930).
  L-Serine => 5,10-Methylenetetrahydromethanopterin. L-Serine + 5,6,7,8-Tetrahydromethanopterin <=> 5,10-Methylenetetrahydromethanopterin + Glycine + H2O (R09099, EC 2.1.2.1). Catalysed by glycine hydroxymethyltransferase: F0M17_12850, F0M17_13365.
  2-Phospho-D-glycerate <=> 3-Phospho-D-glycerate (R01518, EC 5.4.2.11). Catalysed by 2,3-bisphosphoglycerate-dependent phosphoglycerate mutase: F0M17_02705.
  Pyruvate => Phosphoenolpyruvate. ATP + Pyruvate + H2O <=> AMP + Phosphoenolpyruvate + Orthophosphate (R00199, EC 2.7.9.2). Catalysed by pyruvate, water dikinase: F0M17_15635, F0M17_15640.
  Formaldehyde => Formate. Formaldehyde + NAD+ + H2O <=> Formate + NADH + H+ (R00604, EC 1.2.1.46). Catalysed by glutathione-independent formaldehyde dehydrogenase: fdhA (F0M17_15500).

## Compounds on the reference map, across all species
CO2; Pyruvate; Acetyl-CoA; Acetate; Oxaloacetate; Glycine; Glyoxylate; Formate; L-Serine; Formaldehyde; Phosphoenolpyruvate; L-Tyrosine; D-Fructose 6-phosphate; Tetrahydrofolate; Glycerone phosphate; D-Glyceraldehyde 3-phosphate; Methanol; 5,10-Methylenetetrahydrofolate; (S)-Malate; Hydroxypyruvate; Glycerone; 3-Phospho-D-glycerate; D-Ribulose 5-phosphate; Methylamine; Acetyl phosphate; D-Xylulose 5-phosphate; CO; D-Glycerate; 2-Oxoadipate; D-Fructose 1,6-bisphosphate; Tyramine; Dimethylamine; Trimethylamine; Sulfoacetaldehyde; 2-Phospho-D-glycerate; Methanofuran; Coenzyme F420; Formylmethanofuran; O-Phospho-L-serine; S-Formylglutathione; N-Methyl-L-glutamate; Reduced coenzyme F420; Trimethylamine N-oxide; 5,6,7,8-Tetrahydromethanopterin; 5-Formyl-5,6,7,8-tetrahydromethanopterin; Methane; 3-Phosphonooxypyruvate; Coenzyme M; 2-(Methylthio)ethanesulfonate; 5,10-Methenyltetrahydromethanopterin; L-Malyl-CoA; 5,10-Methylenetetrahydromethanopterin; 5-Methyl-5,6,7,8-tetrahydromethanopterin; Coenzyme B; 5-Amino-6-(1-D-ribitylamino)uracil; Coenzyme M 7-mercaptoheptanoylthreonine-phosphate heterodisulfide; 3-Sulfopyruvate; D-arabino-Hex-3-ulose 6-phosphate; (2R)-O-Phospho-3-sulfolactate; (2R)-3-Sulfolactate; S-(Hydroxymethyl)glutathione; (R)-(Homo)2-citrate; 2-Oxopimelate; 2-Oxosuberate; 7-Oxoheptanoic acid; 7-Mercaptoheptanoic acid; 7-Mercaptoheptanoylthreonine; (-)-threo-Iso(homo)2-citrate; (R)-(Homo)3-citrate; (-)-threo-Iso(homo)3-citrate; 5-Methyl-H4SPT; Tetrahydrosarcinapterin; Coenzyme F420-3; Coenzyme F420-1; Coenzyme F420-0; 7,8-Didemethyl-8-hydroxy-5-deazariboflavin; (2S)-Lactyl-2-diphospho-5'-guanosine; (2S)-2-Phospholactate; cis-(Homo)2-aconitate; cis-(Homo)3-aconitate; gamma-Glutamyltyramine; (5-Formylfuran-3-yl)methyl phosphate; [5-(Aminomethyl)furan-3-yl]methyl phosphate; [5-(Aminomethyl)furan-3-yl]methyl diphosphate; (4-{4-[2-(gamma-L-Glutamylamino)ethyl]phenoxymethyl}furan-2-yl)methanamine; 5-Amino-5-(4-hydroxybenzyl)-6-(D-ribitylimino)-5,6-dihydrouracil; Dehydro coenzyme F420-0; Enolpyruvoyl-2-diphospho-5'-guanosine

## Modules complete in this genome
  Serine biosynthesis, glycerate-3P => serine (M00020)
  Formaldehyde assimilation, ribulose monophosphate pathway (M00345)

## Related pathways
  Glycolysis / Gluconeogenesis; Pentose phosphate pathway; Glycine, serine and threonine metabolism; Lysine biosynthesis; Glyoxylate and dicarboxylate metabolism; Other carbon fixation pathways; Riboflavin metabolism; Folate biosynthesis; Nitrogen metabolism; Sulfur metabolism
